Citrate cycle (TCA cycle) in Streptomyces somaliensis
Subsystem of 78355.7 (emmamglass/ProbioticsAndWomensHealth), a genome-scale metabolic model of Streptomyces somaliensis. It holds 10 reactions and 15 genes.
The model file names no subsystems; reactions are grouped by the subsystem or pathway that their identifiers have in BiGG, VMH, KEGG or MetaCyc, so a group may be only a fragment of its pathway.
Identifiers like srn:A4G23_03479 are KEGG genes, often of other species, which seem to stand in for this genome's matching genes.

1. Succinate Thiokinase (rxn28991_c), EC 6.2.1.5
   Succinate + ATP + CoA <=> ADP + Phosphate + Succinyl-CoA  (cytosol)
   Genes: srn:A4G23_03479 or srn:A4G23_03480

2. Citrate Synthase (rxn34204_c), EC 2.3.3.1, 2.3.3.16, 2.3.3.3
   Oxaloacetate + H2O + Acetyl-CoA => Citrate + CoA + H+  (cytosol)
   Genes: srn:A4G23_01787 or srn:A4G23_02343

3. Aconitate Hydratase (rxn33231_c), EC 4.2.1.3, 4.2.1.4
   Citrate <=> H2O + cis-Aconitate  (cytosol)
   Genes: sgu:SGLAU_25705

4. Aconitate Hydratase, Cytoplasmic, Putative / Citrate Hydro-Lyase/Aconitase, Putative (rxn34304_c), EC 4.2.1.3
   cis-Aconitate + H2O <=> Isocitrate  (cytosol)
   Genes: sgu:SGLAU_25705

5. Isocitrate:Nadp+ Oxidoreductase (rxn32171_c), EC 1.1.1.42
   Isocitrate + NADP <=> NADPH + H+ + Oxalosuccinate  (cytosol)
   Genes: srn:A4G23_05108

6. IDH (ambiguous) (rxn25051_c), EC 1.1.1.42, 4.1.1.-
   Oxalosuccinate + H+ => CO2 + 2-Oxoglutarate  (cytosol)
   Genes: srn:A4G23_05108

7. 2-Oxoglutarate Dehydrogenase E1 Component, Putative / Oxoglutarate Decarboxylase, Putative / Alpha-Ketoglutaric Dehydrogenase, Putative (rxn31217_c), EC 1.2.4.2
   2-Oxoglutarate + TPP + H+ => 3-Carboxy-1-hydroxypropyl-ThPP + CO2  (cytosol)
   Genes: srn:A4G23_03892

8. 2-oxoglutarate dehydrogenase E1 component, putative / oxoglutarate decarboxylase, putative / alpha-ketoglutaric dehydrogenase, putative (rxn31243_c), EC 1.2.4.2
   Enzyme N6-(lipoyl)lysine + 3-Carboxy-1-hydroxypropyl-ThPP <=> S-Succinyldihydrolipoamide-E + TPP  (cytosol)
   Genes: srn:A4G23_03892

9. Complex_II (rxn30643_c), EC 1.3.5.1
   Q + Succinate <=> QH2 + Fumarate  (cytosol)
   Genes: sve:SVEN_4534 or caba:SBC2_75270 or srn:A4G23_03521 or srn:A4G23_03520 or srn:A4G23_03522 or daq:DAQ1742_00882

10. Fumarate Hydratase (rxn33856_c), EC 4.2.1.2
   L-Malate <=> H2O + Fumarate  (cytosol)
   Genes: srn:A4G23_03695 or srn:A4G23_03697

Genes: srn:A4G23_03479, srn:A4G23_03480, srn:A4G23_01787, srn:A4G23_02343, sve:SVEN_4534, caba:SBC2_75270, srn:A4G23_03521, srn:A4G23_03520, srn:A4G23_03522, daq:DAQ1742_00882, srn:A4G23_03892, srn:A4G23_05108, srn:A4G23_03695, srn:A4G23_03697, sgu:SGLAU_25705